# Taok2
Organism: Rattus norvegicus (translated from human by orthology)
Modification: phosphorylation
Protein name: Serine/threonine-protein kinase TAO2

Substrates and sites (the sources may list a subunit or partner of the modifying enzyme):
1. Elk1: Ser382 [SIGNOR; PMID 12665513]; Ser382 [HPRD, KEA, PhosphoSite, SIGNOR, Sparser, phosphoELM; PMID 11145955, 11309409, 12665513, 12947314, 15782123, 8262053, 8548291, 8887554, 9130707]
2. Map2k6: Ser207 [NCI-PID, SIGNOR; PMID 11279118, 17396146, 9786855]
3. Rnd3: Ser210 [PhosphoSite]; Ser218 [PhosphoSite]; Ser240 [PhosphoSite]
4. Septin7: Thr425 [PhosphoSite, REACH, Sparser; PMID 28065648]
5. XP+239239: Ser290 [NCI-PID, SIGNOR; PMID 11279118, 17396146, 9786855]